A KEGG organism pathway
Organism: Sideroxydans lithotrophicus (Prokaryotes > Bacteria > Betaproteobacteria > Sideroxydans)
Derived from the reference map by orthology, which does not show that the pathway is active here.

Genes
Slit_2872: membrane bound O-acyl transferase MBOAT family protein [K19294]
Slit_0808: serine O-acetyltransferase [K00640; EC 2.3.1.30]
Slit_2257: serine O-acetyltransferase [K00640; EC 2.3.1.30]

The pathway described above: Exopolysaccharide biosynthesis - Sideroxydans lithotrophicus
KEGG pathway slt00543
Class: Metabolism > Glycan biosynthesis and metabolism
